Organism: Chlorocebus sabaeus
Source: Rat Genome Database Pathway Ontology annotations
Evidence codes: ISO sequence orthology

Genes annotated directly (3):
- HCRT (hypocretin neuropeptide precursor): ISO PMID:17299454
- HCRTR1 (hypocretin receptor 1): ISO PMID:17299454
- HCRTR2 (hypocretin receptor 2): ISO PMID:17299454

Further genes annotated to more specific terms (2):
GNAI1, GNAQ

Pathway: orexin/hypocretin signaling pathway
The orexin/hypocretin signaling appears to play a role in the stimulation of food intake. Alterations of the system are associated with the narcolepsy sleep disorder.
Identifier: PW:0000583
Parent terms: is a peptide and protein hormone signaling pathway
Child terms with annotated genes: orexin/hypocretin signaling pathway via orexin/hypocretin receptor 1 (3); orexin/hypocretin signaling pathway via orexin/hypocretin receptor 2 (4)
